A KEGG organism pathway
Organism: Faucicola osloensis (Prokaryotes > Bacteria > other Gammaproteobacteria > Faucicola)
Projected from a reference pathway through KEGG orthologs, so not all of it need apply to this organism.

## Reactions
2-(1,2-Epoxy-1,2-dihydrophenyl)acetyl-CoA <=> 2-Oxepin-2(3H)-ylideneacetyl-CoA (R09837, EC 5.3.3.18). Catalysed by 2-(1,2-epoxy-1,2-dihydrophenyl)acetyl-CoA isomerase: AXE82_06440.
3-Oxo-5,6-dehydrosuberyl-CoA => 5-Carboxy-2-pentenoyl-CoA. 3-Oxo-5,6-dehydrosuberyl-CoA + CoA <=> 5-Carboxy-2-pentenoyl-CoA + Acetyl-CoA (R09839, EC 2.3.1.223). Catalysed by 2-(1,2-epoxy-1,2-dihydrophenyl)acetyl-CoA isomerase: AXE82_06440.
(3S)-3-Hydroxyadipyl-CoA => 3-Oxoadipyl-CoA. (3S)-3-Hydroxyadipyl-CoA + NAD+ <=> 3-Oxoadipyl-CoA + NADH + H+ (R06941, EC 1.1.1.157, 1.1.1.35). Catalysed by 3-hydroxyacyl-CoA dehydrogenase: AXE82_09430; 3-hydroxybutyryl-CoA dehydrogenase: AXE82_04700, AXE82_09430.
Phenylpyruvate <=> L-Phenylalanine. L-Phenylalanine + 2-Oxoglutarate <=> Phenylpyruvate + L-Glutamate (R00694, EC 2.6.1.57, 2.6.1.9). Catalysed by histidinol-phosphate aminotransferase: AXE82_01275, AXE82_03650; aromatic-amino-acid transaminase: AXE82_01510.
D-Phenylalanine => Phenylpyruvate. D-Phenylalanine + H2O + Quinone <=> Phenylpyruvate + Ammonia + Hydroquinone (R01374, EC 1.4.5.1). Catalysed by D-amino-acid dehydrogenase: AXE82_08385.
2-Phenylacetamide => Phenylacetic acid. 2-Phenylacetamide + H2O <=> Phenylacetic acid + Ammonia (R02540, EC 3.5.1.4). Catalysed by amidase: AXE82_09250.

Name of this pathway: Phenylalanine metabolism - Faucicola osloensis
KEGG pathway mos00360
Class: Metabolism > Amino acid metabolism
